Organism: Methanobacterium congolense. Proteins placed by automatic annotation (unreviewed entries).

Member: lactaldehyde dehydrogenase (EC 1.2.1.22). Genes: MCBB_1878 (A0A1D3L490)
  (S)-lactaldehyde + NAD(+) + H2O = (S)-lactate + NADH + 2 H(+) [RHEA:14277]
Member: 2-amino-5-formylamino-6-ribosylaminopyrimidin-4(3H)-one 5'-monophosphate deformylase (EC 3.5.1.102). Genes: arfB (MCBB_0517, A0A1D3L0M6)
  2-amino-5-formylamino-6-(5-phospho-D-ribosylamino)pyrimidin-4(3H)-one + H2O = 2,5-diamino-6-(1-D-ribosylamino)pyrimidin-4(3H)-one 5'-phosphate + formate + H(+) [RHEA:27282]
Member: coenzyme F420-1:gamma-L-glutamate ligase (EC 6.3.2.34); coenzyme F420-0:L-glutamate ligase (EC 6.3.2.31). Genes: cofE (MCBB_0216, A0A1D3KZI0)
  oxidized coenzyme F420-1 + GTP + L-glutamate = oxidized coenzyme F420-2 + GDP + phosphate + H(+) [RHEA:30523]
  oxidized coenzyme F420-0 + GTP + L-glutamate = oxidized coenzyme F420-1 + GDP + phosphate + H(+) [RHEA:30555]
Member: 2-phospho-L-lactate guanylyltransferase (EC 2.7.7.68). Genes: cofC (MCBB_1179, A0A1D3L2C3)
  (2S)-2-phospholactate + GTP + H(+) = (2S)-lactyl-2-diphospho-5'-guanosine + diphosphate [RHEA:63424]
Member: 2-phospho-L-lactate transferase (EC 2.7.8.28). Genes: cofD (MCBB_0215, A0A1D3KZU4)
  (2S)-lactyl-2-diphospho-5'-guanosine + 7,8-didemethyl-8-hydroxy-5-deazariboflavin = oxidized coenzyme F420-0 + GMP + H(+) [RHEA:63444]
Other members. Genes: fucA (MCBB_2328, A0A1D3L5P0)

Pathway: coenzyme F420 biosynthesis (cofactor biosynthesis) in Methanobacterium congolense.
